AGORA2 Bacteroides oleiciplenus YIT 12058: Nucleotide interconversion
Organism: Bacteroides oleiciplenus YIT 12058
70 reactions and 46 genes.

1. 2,3-Cyclic UMP 3-nucleotidohydrolase, EC 3.1.4.16
   2,3-cyclic UMP(1-) + Water -> 3-UMP(2-) + proton  (cytosol)
   Genes: g.27474.CDS.1308 or g.27474.CDS.1611

2. 2,3-Cyclic CMP 3-nucleotidohydrolase, EC 3.1.4.16
   2,3-Cyclic CMP + Water -> 3-cmp + proton  (cytosol)
   Genes: g.27474.CDS.1611 or g.27474.CDS.1308

3. 2,3-Cyclic AMP 3-nucleotidohydrolase, EC 3.1.4.16
   2,3-Cyclic AMP + Water -> 3-AMP(2-) + proton  (cytosol)
   Genes: g.27474.CDS.1308 or g.27474.CDS.1611

4. 2,3-Cyclic GMP 3-nucleotidohydrolase, EC 3.1.4.16
   2,3-Cyclic GMP + Water -> 3-GMP + proton  (cytosol)
   Genes: g.27474.CDS.1611 or g.27474.CDS.1308

5. deoxycytidine kinase, EC 2.7.1.74
   ATP + Deoxycytidine <-> ADP + dCMP + proton  (cytosol)

6. Cytidylate Kinase (dCMP), EC 2.7.4.13, 2.7.4.14, 2.7.4.25
   ATP + dCMP <-> ADP + dCDP  (cytosol)
   Genes: g.27474.CDS.2976 or g.27474.CDS.3450

7. adenylate kinase (dCTP)
   AMP + dCTP <-> ADP + dCDP  (cytosol)
   Genes: 742727.4.4190_17.peg

8. Nucleoside-Diphosphate Kinase (ATP:dCDP), EC 2.7.4.6
   ATP + dCDP <-> ADP + dCTP  (cytosol)
   Genes: g.27474.CDS.1785

9. Adenylate Kinase, EC 2.7.4.3
   AMP + ATP <-> 2 ADP  (cytosol)
   Genes: 742727.4.4190_17.peg

10. Adentylate Kinase (GTP), EC 2.7.4.10, 2.7.4.4
   AMP + GTP <-> ADP + GDP  (cytosol)
   Genes: 742727.4.4190_17.peg

11. Adenylate Cyclase, EC 4.6.1.1
   ATP -> 3,5-cyclic AMP(1-) + Diphosphate  (cytosol)
   Genes: g.27474.CDS.4555 or g.27474.CDS.4555

12. ADPribose Diphosphatase, EC 3.6.1.13
   ADPribose + Water -> AMP + 2 proton + alpha-D-Ribose 5-phosphate  (cytosol)
   Genes: g.27474.CDS.1280

13. Adenylyl-Selenate Kinase, EC 2.7.1.25
   Adenylylselenate + ATP -> 3-Phosphoadenylylselenate + ADP + proton  (cytosol)
   Genes: 742727.4.peg.3650

14. Adenylosuccinate Synthase, EC 6.3.4.4
   L-aspartate + GTP + IMP -> N6-(1,2-Dicarboxyethyl)-AMP + GDP + 2 proton + hydrogenphosphate  (cytosol)
   Genes: 742727.4.5530.peg

15. AMP nucleosidase, EC 3.2.2.4
   AMP + Water -> Adenine + alpha-D-Ribose 5-phosphate  (cytosol)
   Genes: g.27474.CDS.103

16. Purine-Nucleoside Phosphorylase (Adenosine), EC 2.4.2.1
   Adenosine + hydrogenphosphate <-> Adenine + alpha-D-Ribose 1-phosphate  (cytosol)
   Genes: g.27474.CDS.1610 or g.27474.CDS.3593

17. Purine-Nucleoside Phosphorylase (Xanthosine), EC 2.4.2.-, 2.4.2.1
   hydrogenphosphate + xanthosine <-> alpha-D-Ribose 1-phosphate + Xanthine  (cytosol)
   Genes: g.27474.CDS.1610 or g.27474.CDS.3593

18. 3, 5-Bisphosphate Nucleotidase, EC 3.1.3.7, 3.1.3.97
   Water + adenosine 3,5-bismonophosphate(4-) -> AMP + hydrogenphosphate  (cytosol)
   Genes: g.27474.CDS.3082

19. ATPcytidine 5-Phosphotransferase, EC 2.7.1.213, 2.7.1.48
   ATP + Cytidine -> ADP + CMP + proton  (cytosol)
   Genes: (g.27474.CDS.5313 or g.27474.CDS.3869) or g.27474.CDS.449

20. cytidine kinase (GTP), EC 2.7.1.213, 2.7.1.48
   Cytidine + GTP -> CMP + GDP + proton  (cytosol)
   Genes: (g.27474.CDS.3869 or g.27474.CDS.5313) or g.27474.CDS.449

21. Cytidylate Kinase (CMP), EC 2.7.4.14, 2.7.4.25
   ATP + CMP <-> ADP + CDP  (cytosol)
   Genes: g.27474.CDS.2976 or g.27474.CDS.3450

22. adenylate kinase (CTP)
   AMP + CTP <-> ADP + CDP  (cytosol)
   Genes: 742727.4.4190_17.peg

23. Nucleoside-Diphosphate Kinase (ATP:CDP), EC 2.7.4.6
   ATP + CDP <-> ADP + CTP  (cytosol)
   Genes: g.27474.CDS.1785

24. ribonucleoside-triphosphate reductase (CTP), EC 1.17.4.2
   CTP + Reduced thioredoxin -> dCTP + Water + Oxidized thioredoxin  (cytosol)
   Genes: g.27474.CDS.26 or g.27474.CDS.3445

25. Deoxyguanylate Kinase (dGMP:ATP), EC 2.7.4.12, 2.7.4.13, 2.7.4.8
   ATP + dGMP <-> ADP + dGDP  (cytosol)
   Genes: (g.27474.CDS.3200 or g.27474.CDS.33) or (g.27474.CDS.3200 or g.27474.CDS.33)

26. adenylate kinase (dGTP)
   AMP + dGTP <-> ADP + dGDP  (cytosol)
   Genes: 742727.4.4190_17.peg

27. Nucleoside-Diphosphate Kinase (ATP:dGDP), EC 2.7.4.6
   ATP + dGDP <-> ADP + dGTP  (cytosol)
   Genes: g.27474.CDS.1785

28. Nucleoside triphosphate tripolyhydrolase, EC 3.1.5.1
   dGTP + Water -> Deoxyguanosine + triphosphate(5-)  (cytosol)
   Genes: g.27474.CDS.2106 or g.27474.CDS.4736

29. adenylate kinase (Inorganic triphosphate), EC 2.7.4.3
   AMP + triphosphate(5-) <-> ADP + Diphosphate  (cytosol)
   Genes: g.27474.CDS.4531

30. Deoxyuridine Kinase (ATP:Deoxyuridine), EC 2.7.1.145, 2.7.1.21
   ATP + Deoxyuridine -> ADP + dUMP + proton  (cytosol)
   Genes: g.27474.CDS.4905

31. Thymidylate Synthase, EC 2.1.1.45
   dUMP + 5,10-Methylenetetrahydrofolate -> 7,8-Dihydrofolate + dTMP  (cytosol)
   Genes: 742727.4.3265_20.peg

32. DTMP Kinase, EC 2.7.4.12, 2.7.4.13, 2.7.4.9
   ATP + dTMP -> ADP + dTDP  (cytosol)

33. adenylate kinase (dTTP)
   AMP + dTTP <-> ADP + dTDP  (cytosol)
   Genes: 742727.4.4190_17.peg

34. Nucleoside-Diphosphate Kinase (ATP:dTDP), EC 2.7.4.6
   ATP + dTDP <-> ADP + dTTP  (cytosol)
   Genes: g.27474.CDS.1785

35. ATP:dUMP Phosphotransferase, EC 3.2.1.18
   ATP + dUMP <-> ADP + dUDP  (cytosol)
   Genes: g.27474.CDS.4389 or (g.27474.CDS.3200 or g.27474.CDS.33)

36. adenylate kinase (dUTP)
   AMP + dUTP <-> ADP + dUDP  (cytosol)
   Genes: 742727.4.4190_17.peg

37. Nucleoside-Diphosphate Kinase (ATP:dUDP), EC 2.7.4.6
   ATP + dUDP <-> ADP + dUTP  (cytosol)
   Genes: g.27474.CDS.1785

38. Deoxyuridine Phosphorylase, EC 2.4.2.1, 2.4.2.2, 2.4.2.3, 2.4.2.4
   Deoxyuridine + hydrogenphosphate <-> 2-Deoxy-D-ribose 1-phosphate + uracil  (cytosol)
   Genes: g.27474.CDS.1610 or g.27474.CDS.3593

39. IMP Dehydrogenase, EC 1.1.1.205
   Water + IMP + Nicotinamide adenine dinucleotide -> proton + Nicotinamide adenine dinucleotide - reduced + Xanthosine 5-phosphate  (cytosol)
   Genes: 742727.4.1618_19.peg or 742727.4.1799_19.peg

40. GMP Synthase, EC 6.3.5.2
   ATP + L-glutamine + Water + Xanthosine 5-phosphate -> AMP + L-glutamate + GMP + 2 proton + Diphosphate  (cytosol)
   Genes: 742727.4.2863_17.peg

41. Guanylate Kinase (GMP:ATP), EC 2.7.4.8
   ATP + GMP <-> ADP + GDP  (cytosol)
   Genes: (g.27474.CDS.3200 or g.27474.CDS.33) or (g.27474.CDS.33 or g.27474.CDS.3200)

42. guanylate kinase (GMPdATP), EC 2.7.4.8
   dATP + GMP <-> dADP + GDP  (cytosol)
   Genes: g.27474.CDS.33 or g.27474.CDS.3200

43. adenylate kinase (dATP)
   AMP + dATP <-> ADP + dADP  (cytosol)
   Genes: 742727.4.4190_17.peg

44. Nucleoside-Diphosphate Kinase (ATP:dADP), EC 2.7.4.6
   ATP + dADP <-> ADP + dATP  (cytosol)
   Genes: g.27474.CDS.1785

45. ATP:AMP Phosphotransferase Ec:2.7.4.11
   ATP + dAMP(2-) <-> ADP + dADP  (cytosol)
   Genes: g.27474.CDS.4531

46. 5-Nucleotidase (GMP), EC 3.1.3.5
   GMP + Water -> Guanosine + hydrogenphosphate  (cytosol)
   Genes: g.27474.CDS.1611 or g.27474.CDS.1642 or g.27474.CDS.1476

47. Guanosine ribohydrolase, EC 3.2.2.1
   Guanosine + Water -> Guanine + D-ribose  (cytosol)
   Genes: g.27474.CDS.4898 or g.27474.CDS.2358

48. Guanosine Aminohydrolase, EC 3.5.4.15
   Guanosine + Water + proton <-> Ammonium + xanthosine  (cytosol)
   Genes: g.27474.CDS.4084

49. Xanthosine hydrolase, EC 3.2.2.8
   Water + xanthosine -> D-ribose + Xanthine  (cytosol)
   Genes: g.27474.CDS.4898 or g.27474.CDS.2358

50. 5-Nucleotidase (XMP), EC 3.1.3.5
   Water + Xanthosine 5-phosphate -> hydrogenphosphate + xanthosine  (cytosol)
   Genes: g.27474.CDS.1611 or g.27474.CDS.1642 or g.27474.CDS.1476

51. Inosine hydrolase, EC 3.2.2.8
   Water + Inosine -> Hypoxanthine + D-ribose  (cytosol)
   Genes: g.27474.CDS.4898 or g.27474.CDS.2358

52. Nucleoside-Diphosphate Kinase (ATP:GDP), EC 2.7.4.6
   ATP + GDP <-> ADP + GTP  (cytosol)
   Genes: g.27474.CDS.1785

53. Nucleoside-Diphosphate Kinase (ATP:UDP), EC 2.7.4.6
   ATP + UDP <-> ADP + UTP  (cytosol)
   Genes: 742727.4.1343_16.peg

54. CTP Synthase (NH3), EC 6.3.4.2
   ATP + Ammonium + UTP -> ADP + CTP + 2 proton + hydrogenphosphate  (cytosol)
   Genes: g.27474.CDS.742 or g.27474.CDS.1616

55. UTPcytidine 5-phosphotransferase, EC 2.7.1.48
   Cytidine + UTP -> CMP + proton + UDP  (cytosol)
   Genes: (g.27474.CDS.5313 or g.27474.CDS.3869) or g.27474.CDS.449

56. ribonucleoside-triphosphate reductase (UTP), EC 1.17.4.2
   Reduced thioredoxin + UTP -> dUTP + Water + Oxidized thioredoxin  (cytosol)
   Genes: g.27474.CDS.3445 or g.27474.CDS.26

57. Uridine triphosphate:AMP phosphotransferase, EC 2.7.4.10
   AMP + UTP <-> ADP + UDP  (cytosol)
   Genes: 742727.4.4190_17.peg

58. 5-Nucleotidase (dAMP), EC 3.1.3.5, 3.1.3.89
   dAMP(2-) + Water -> 2-deoxyadenosine + hydrogenphosphate  (cytosol)
   Genes: g.27474.CDS.1476 or g.27474.CDS.1642 or g.27474.CDS.1611

59. 5-Nucleotidase (AMP), EC 3.1.3.5
   AMP + Water -> Adenosine + hydrogenphosphate  (cytosol)
   Genes: g.27474.CDS.1476 or g.27474.CDS.1642 or g.27474.CDS.1611

60. Adenosine Kinase, EC 2.7.1.20, 2.7.1.74
   Adenosine + ATP -> ADP + AMP + proton  (cytosol)
   Genes: g.27474.CDS.1043

61. 5-Nucleotidase (dGMP), EC 3.1.3.5, 3.1.3.89
   dGMP + Water -> Deoxyguanosine + hydrogenphosphate  (cytosol)
   Genes: g.27474.CDS.1611 or g.27474.CDS.1642 or g.27474.CDS.1476

62. guanosine-3,5-bis(diphosphate) 3-diphosphatase, EC 3.1.7.2
   Water + Guanosine 3,5-bis(diphosphate) -> GDP + Diphosphate  (cytosol)
   Genes: g.27474.CDS.4594 or g.27474.CDS.1839 or g.27474.CDS.3040

63. ribonucleoside-triphosphate reductase (ATP), EC 1.17.4.2
   ATP + Reduced thioredoxin -> dATP + Water + Oxidized thioredoxin  (cytosol)
   Genes: g.27474.CDS.26 or g.27474.CDS.3445

64. ribonucleoside-triphosphate reductase (GTP), EC 1.17.4.2
   GTP + Reduced thioredoxin -> dGTP + Water + Oxidized thioredoxin  (cytosol)
   Genes: g.27474.CDS.3445 or g.27474.CDS.26

65. Sulfate Adenylyltransferase, EC 2.7.7.4
   ATP + proton + sulfate -> 5-adenylyl sulfate(2-) + Diphosphate  (cytosol)
   Genes: 742727.4.3648_9.peg or 742727.4.3649_10.peg

66. Adenylyl-Sulfate Kinase, EC 2.7.1.25
   5-adenylyl sulfate(2-) + ATP -> ADP + proton + Phosphoadenosine phosphosulfate  (cytosol)
   Genes: 742727.4.3650.peg

67. Thymidine Kinase (ATP:Thymidine), EC 2.7.1.145, 2.7.1.21
   ATP + Thymidine -> ADP + dTMP + proton  (cytosol)
   Genes: g.27474.CDS.4905

68. UMP Kinase, EC 2.7.4.14, 2.7.4.22, 2.7.4.4
   ATP + UMP <-> ADP + UDP  (cytosol)
   Genes: 742727.4.peg.4445

69. ITPcytidine 5-phosphotransferase, EC 2.7.4.14
   Cytidine + ITP(3-) -> CMP + proton + IDP(3-)  (cytosol)
   Genes: (g.27474.CDS.3450 or g.27474.CDS.2976) or g.27474.CDS.449

70. Nucleoside-Diphosphate Kinase (ATP:IDP), EC 2.7.4.6
   ATP + IDP(3-) <-> ADP + ITP(3-)  (cytosol)
   Genes: g.27474.CDS.1785

Genes: g.27474.CDS.1308, g.27474.CDS.1611, 742727.4.4190_17.peg, g.27474.CDS.4531, g.27474.CDS.4555, g.27474.CDS.1043, g.27474.CDS.1280, 742727.4.peg.3650, 742727.4.3650.peg, 742727.4.5530.peg, g.27474.CDS.103, g.27474.CDS.3082, g.27474.CDS.742, g.27474.CDS.1616, g.27474.CDS.5313, g.27474.CDS.3869, g.27474.CDS.449, g.27474.CDS.3450, g.27474.CDS.2976, g.27474.CDS.3200, g.27474.CDS.33, g.27474.CDS.4905, g.27474.CDS.1610, g.27474.CDS.3593, 742727.4.2863_17.peg, g.27474.CDS.4898, g.27474.CDS.2358, 742727.4.1618_19.peg, 742727.4.1799_19.peg, g.27474.CDS.1785, 742727.4.1343_16.peg, g.27474.CDS.1642, g.27474.CDS.1476, g.27474.CDS.2106, g.27474.CDS.4736, g.27474.CDS.4594, g.27474.CDS.1839, g.27474.CDS.3040, g.27474.CDS.26, g.27474.CDS.3445, 742727.4.3648_9.peg, 742727.4.3649_10.peg, 742727.4.3265_20.peg, 742727.4.peg.4445, g.27474.CDS.4389, g.27474.CDS.4084